Acetoin degradation in Nonomuraea pusilla

Class: Ketone degradation. Proteins placed by automatic annotation (unreviewed entries).

Other members. Genes: SAMN05660976_02728 (A0A1H7QZ59)
